Organism: Flavobacterium xueshanense. Proteins placed by automatic annotation (unreviewed entries).

Sub-pathway: (S)-3-hydroxy-3-methylglutaryl-CoA from (R)-mevalonate
Step 1 of 1: hydroxymethylglutaryl-CoA reductase (EC 1.1.1.88). Genes: SAMN04488131_105110 (A0A1I2E863)
  (R)-mevalonate + 2 NAD(+) + CoA = (3S)-3-hydroxy-3-methylglutaryl-CoA + 2 NADH + 2 H(+) [RHEA:14833]

Pathway: (R)-mevalonate degradation (metabolic intermediate metabolism) in Flavobacterium xueshanense.
